Organism: Brachypodium distachyon
Source: BrachypodiumCyc table of 20230103 (computationally predicted pathway/genome database)

Reaction steps:
1. GMP + H2O => guanosine + phosphate (EC 3.1.3.5)
   enzyme: 5'-nucleotidase, encoded by Bradi4g30660, Bradi2g47910, Bradi2g08826, Bradi1g54410, Bradi1g13590, Bradi1g07140
2. H+ + H2O + guanosine => ammonium + xanthosine (EC 3.5.4.15)
   no enzyme is linked to this step in the database
3. xanthosine + H2O => D-ribofuranose + xanthine (EC 3.2.2.1)
   no enzyme is linked to this step in the database
4. xanthine + NAD+ + H2O <=> urate + NADH + H+ (EC 1.17.1.4)
   enzyme: xanthine:NAD+ oxidoreductase, encoded by Bradi1g15800

Genes (7): Bradi4g30660, Bradi2g47910, Bradi2g08826, Bradi1g54410, Bradi1g13590, Bradi1g07140, Bradi1g15800

Pathway name: guanosine nucleotides degradation I

Identifier: PWY-6607
Pathway class: Guanosine Nucleotide Degradation
Part of: superpathway of guanosine nucleotides degradation (plants)
Evidence in the reference record: computational

Summary (from the reference record of this pathway):
General Background The distinction between nucleoside degradation and salvage is not always straight forward. A general rule is that degradation pathways start with the nucleotide forms and convert them to simpler forms, eventually leading to complete mineralization, while salvage pathways start with either the nucleoside or the free base form, and convert those to the nucleotide forms. Nucleotide recycling is achieved by a combination of both types - a nucleotide is partially degraded via a degradation pathway, but the products are shuttled into a salvage pathway rather then towrds complete mineralization. About This Pathway In most plants, purine nucleotides are completely degraded to CO2 and ammonia via the ureides S-allantoin and allantoate. This degradation proceeds via the intermediates xanthine and urate. The initial step of GMP degradation in this pathway is the conversion of GMP to guanosine, which is degraded to xanthine via xanthosine. A different route from guanosine to xanthine is described in pathway guanosine nucleotides degradation II. Studies in tea leaves and cultured Catharanthus roseus cells showed that guanosine deaminase activity was much higher than that of guanine deaminase, indicating that degradation of GMP via the pathway depicted here is likely to be the major route in this plant. However, the guanosine deaminase enzymatic activity has not been reported from other sources. Regardless of the exact steps leading to its formation, xanthine is converted to urate by xanthine dehydrogenase [PMID 14726515], and the latter is converted to S-allantoin as described in urate degradation to allantoin.
